gallate degradation III (anaerobic)

Organism: Streptococcus pneumoniae Taiwan19F-14
Source: SPNE487213Cyc 17.0 (computationally predicted pathway/genome database)

Reaction steps:
1. H+ + gallate => CO2 + pyrogallol (EC 4.1.1.59; GALLATE-DECARBOXYLASE-RXN)
   no enzyme is linked to this step in the database
2. 1,2,3,5-tetrahydroxybenzene + pyrogallol => 1,2,3,5-tetrahydroxybenzene + phloroglucinol (EC 1.97.1.2; 1.97.1.2-RXN)
   no enzyme is linked to this step in the database
3. H+ + phloroglucinol + NADPH => dihydrophloroglucinol + NADP+ (EC 1.3.1.57; R5-RXN)
   no enzyme is linked to this step in the database
4. dihydrophloroglucinol + OH- => 3-hydroxy-5-oxohexanoate (EC 3.7.1; R6-RXN)
   no enzyme is linked to this step in the database
5. 3-hydroxy-5-oxohexanoate + acetyl-CoA => 3-hydroxy-5- oxohexanoyl-CoA + acetate (EC 2.8.3; R8-RXN)
   no enzyme is linked to this step in the database
6. 3-hydroxy-5- oxohexanoyl-CoA + coenzyme A => (S)-3-hydroxybutanoyl-CoA + acetyl-CoA (EC 2.3.1; R7-RXN)
   no enzyme is linked to this step in the database
7. (S)-3-hydroxybutanoyl-CoA => H2O + crotonyl-CoA (EC 4.2.1; RXN-11667)
   enzyme: enoyl-CoA hydratase, encoded by SPT_0452; located in cytoplasm
8. crotonyl-CoA + a reduced electron-transfer flavoprotein => butanoyl-CoA + an oxidized electron-transfer flavoprotein (EC 1.3.8.1; BUTYRYL-COA-DEHYDROGENASE-RXN)
   no enzyme is linked to this step in the database
9. butanoyl-CoA + acetate => n-butanoate + acetyl-CoA (EC 2.8.3.8; R11-RXN)
   no enzyme is linked to this step in the database
10. phosphate + acetyl-CoA <=> acetylphosphate + coenzyme A (EC 2.3.1.8; PHOSACETYLTRANS-RXN)
   enzyme: phosphotransacetylase, encoded by eutD (SPT_1145); located in cytoplasm
11. ADP + acetylphosphate => ATP + acetate (EC 2.7.2.1; ACETATEKIN-RXN)
   enzyme: acetate kinase, encoded by ackA (SPT_2039); located in cytoplasm

Genes (3): SPT_0452, eutD, ackA

Identifier: P3-PWY
Pathway class: Gallate Degradation
Evidence: computational
